L-kynurenine degradation in Phanerochaete carnosa HHB-10118-sp

Class: Amino-acid degradation. Proteins placed by automatic annotation (unreviewed entries).

Sub-pathway: L-alanine and anthranilate from L-kynurenine
Step 1 of 1: kynureninase (EC 3.7.1.3). Genes: BNA5 (PHACADRAFT_161382, K5UZ20)
  L-kynurenine + H2O = anthranilate + L-alanine + H(+) [RHEA:16813]
  3-hydroxy-L-kynurenine + H2O = 3-hydroxyanthranilate + L-alanine + H(+) [RHEA:25143]
